L-threonine biosynthesis in Paucilactobacillus nenjiangensis

Class: Amino-acid biosynthesis. Proteins placed by automatic annotation (unreviewed entries).

Sub-pathway: L-threonine from L-aspartate
Step 1 of 5: aspartate kinase (EC 2.7.2.4). Genes: F0161_08300 (A0A5P1X1Q8)
  L-aspartate + ATP = 4-phospho-L-aspartate + ADP [RHEA:23776]
Step 2 of 5: aspartate-semialdehyde dehydrogenase (EC 1.2.1.11). Genes: asd (F0161_02440, A0A5P1X1S6)
  L-aspartate 4-semialdehyde + phosphate + NADP(+) = 4-phospho-L-aspartate + NADPH + H(+) [RHEA:24284]
Step 3 of 5: homoserine dehydrogenase (EC 1.1.1.3). Genes: F0161_02675 (A0A5P1WZ86)
  L-homoserine + NADP(+) = L-aspartate 4-semialdehyde + NADPH + H(+) [RHEA:15761]
Step 4 of 5: homoserine kinase (EC 2.7.1.39). Genes: thrB (F0161_02670, A0A5P1X0E9)
  L-homoserine + ATP = O-phospho-L-homoserine + ADP + H(+) [RHEA:13985]
